Phosphatidylethanolamine biosynthesis in Teichococcus oryzae

Class: Phospholipid metabolism. Proteins placed by automatic annotation (unreviewed entries).

Sub-pathway: phosphatidylethanolamine from CDP-diacylglycerol
Step 2 of 2: phosphatidylserine decarboxylase (EC 4.1.1.65). Genes: psd (F0Q34_21220, A0A5B2TBR6), psd (F0Q34_10740, A0A5B2TG09)
  a 1,2-diacyl-sn-glycero-3-phospho-L-serine + H(+) = a 1,2-diacyl-sn-glycero-3-phosphoethanolamine + CO2 [RHEA:20828]
